Protein modification > glycosylation > N-linked glycosylation > oligosaccharyl transferase (OST) complex > component OST1
Phyllostachys edulis, MapMan bin assignment (PLAZA 5.0)

Identifier: 18.1.1.5.1
Parent bin: Protein modification > glycosylation > N-linked glycosylation > oligosaccharyl transferase (OST) complex

Genes assigned to this bin (5):
PH02Gene00856 PH02Gene20503 PH02Gene37673 PH02Gene46330 PH02Gene47490
